Oxidative phosphorylation - Chloroherpeton thalassium
KEGG pathway cts00190
Organism: Chloroherpeton thalassium (Prokaryotes > Bacteria > Chlorobiota > Chloroherpeton)
The steps and any description are KEGG's general ones. This genome's genes are matched to them by orthology.
Class: Metabolism > Energy metabolism

Reactions:
* Succinate + Quinone => Fumarate + Hydroquinone. Quinone + Succinate <=> Hydroquinone + Fumarate (R02164, EC 1.3.5.1). Catalysed by succinate dehydrogenase flavoprotein subunit: Ctha_0165, Ctha_0456; succinate dehydrogenase iron-sulfur subunit: Ctha_1260, Ctha_0163, Ctha_0164; succinate dehydrogenase cytochrome b subunit: Ctha_0458, Ctha_0162; succinate dehydrogenase membrane anchor subunit: Ctha_0457.
* Ubiquinone + NADH + H+ => Ubiquinol + NAD+. Ubiquinone + NADH + H+ + 4 H+ <=> Ubiquinol + NAD+ + 4 H+ (R11945, EC 7.1.1.2). Catalysed by NADH-quinone oxidoreductase subunit A: Ctha_2024, Ctha_2565; NADH-quinone oxidoreductase subunit B: Ctha_1969, Ctha_2564; NADH-quinone oxidoreductase subunit C: Ctha_1968, Ctha_2563; NADH-quinone oxidoreductase subunit D: Ctha_1967, Ctha_2562; NADH-quinone oxidoreductase subunit E: Ctha_1966; NADH-quinone oxidoreductase subunit F: Ctha_2009; NADH-quinone oxidoreductase subunit G: Ctha_2011; NADH-quinone oxidoreductase subunit H: Ctha_0603, Ctha_2561; NADH-quinone oxidoreductase subunit I: Ctha_0062, Ctha_2560; NADH-quinone oxidoreductase subunit J: Ctha_1744, Ctha_2559; NADH-quinone oxidoreductase subunit K: Ctha_2484, Ctha_2558; NADH-quinone oxidoreductase subunit L: Ctha_2557, Ctha_2485; NADH-quinone oxidoreductase subunit M: Ctha_2556, Ctha_2488; NADH-quinone oxidoreductase subunit N: Ctha_2555, Ctha_2489.

Other genes on the map:
* Ctha_2324: cytochrome oxidase assembly [K02259; EC 1.17.99.9]
* Ctha_0929: cytochrome bd ubiquinol oxidase subunit I [K00425; EC 7.1.1.7]
* Ctha_0930: cytochrome d ubiquinol oxidase, subunit II [K00426; EC 7.1.1.7]
* Ctha_0873: ATP synthase F1, alpha subunit [K02111; EC 7.1.2.2, 7.2.2.1]
* Ctha_0481: ATP synthase F1, beta subunit [K02112; EC 7.1.2.2, 7.2.2.1]
* Ctha_0874: ATP synthase F1, gamma subunit [K02115]
* Ctha_1381: ATP synthase F1, delta subunit [K02113]
* Ctha_0480: H+transporting two-sector ATPase delta/epsilon subunit [K02114]
* Ctha_1378: ATP synthase F0, A subunit [K02108]
* Ctha_1380: ATP synthase F0, B subunit [K02109]
* Ctha_1379: ATP synthase F0, C subunit [K02110]
* Ctha_0247: Inorganic diphosphatase [K01507; EC 3.6.1.1]
* Ctha_2602: Polyphosphate kinase [K00937; EC 2.7.4.1]
* Ctha_1859: Polyphosphate kinase [K00937; EC 2.7.4.1]

Modules complete in this genome:
* NADH:quinone oxidoreductase, prokaryotes (M00144)
* Succinate dehydrogenase, prokaryotes (M00149)
* F-type ATPase, prokaryotes and chloroplasts (M00157)
